Organism: Physcomitrium patens
Source: MapMan bin assignment (MapMan 3, cosmoss V1.6)

Genes assigned to this bin (2):
- Pp1s34_50V6.1
- Pp1s21_393V6.1

MapMan bin: not assigned > no ontology > aconitase C-terminal domain-containing protein
Identifier: 35.1.23
Parent bin: not assigned > no ontology
